Methionine Metabolism in Clostridium tepidum IEH 97212
Subsystem of EMBL GEMs Clostridium tepidum IEH 97212, a genome-scale metabolic model of Clostridium tepidum IEH 97212. It holds 15 reactions and 11 genes.
The model file names no subsystems; reactions are grouped by the subsystem or pathway that their identifiers have in BiGG, VMH, KEGG or MetaCyc, so a group may be only a fragment of its pathway.

- L-Homoserine + Succinyl-CoA -> CoA + O-Succinyl-L-homoserine in the cytosol. Homoserine O-succinyltransferase (EC 2.3.1.46), no gene assigned.
- S-Adenosyl-L-homocysteine + H2O -> Adenine + S-Ribosyl-L-homocysteine in the cytosol. S-adenosylhomocysteine nucleosidase (EC 3.2.2.9), encoded by WP_078023753.1.
- S-Ribosyl-L-homocysteine -> 4,5-dihydroxy-2,3-pentanedione + L-Homocysteine in the cytosol. S-ribosylhomocysteine cleavage enzyme (EC 4.4.1.21), encoded by WP_078024231.1.
- 4,5-dihydroxy-2,3-pentanedione -> H2O + 4-hydroxy-5-methyl-3(2H)-furanone in the cytosol. 4,5-dihydroxy-2,3-pentanedione cyclization (spontaneous), spontaneous (no gene).
- L-Homocysteine + L-Serine -> L-Cystathionine + H2O in the cytosol. Cystathionine beta synthase (EC 4.2.1.22), no gene assigned.
- L-Cystathionine + H2O -> 2-Oxobutanoate + L-Cysteine + Ammonium in the cytosol. Cystathionine g lyase (EC 4.4.1.1), encoded by WP_078024232.1.
- L-Cystathionine + H2O -> L-Homocysteine + Ammonium + Pyruvate in the cytosol. Cystathionine b-lyase (EC 4.4.1.8), encoded by WP_078054735.1.
- 5-Methyltetrahydrofolate + L-Homocysteine -> H+ + L-Methionine + 5,6,7,8-Tetrahydrofolate in the cytosol. Methionine synthase (EC 2.1.1.13), encoded by WP_078022946.1 or WP_078022948.1.
- ATP + H2O + L-Methionine -> S-Adenosyl-L-methionine + Phosphate + Diphosphate in the cytosol. Methionine adenosyltransferase (EC 2.5.1.6), encoded by WP_078023416.1.
- S-Adenosyl-L-methionine + Cytosine <-> S-Adenosyl-L-homocysteine + H+ + 5-Methylcytosine in the cytosol. Cytosine 5 methyltransferase (EC 2.1.1.37), encoded by WP_078054344.1.
- H2O + L-Methionine -> 2-Oxobutanoate + Ammonium + Methanethiol in the cytosol. Methionine g lyase (EC 4.4.1.11), encoded by WP_078025179.1.
- Hydrogen peroxide + L-Methionine -> H2O + L-Methionine Sulfoxide in the cytosol. Methionine oxidation (spontaneous), spontaneous (no gene).
- L-Methionine Sulfoxide + Reduced thioredoxin -> H2O + L-Methionine + Oxidized thioredoxin in the cytosol. L-methionine-S-oxide reductase (EC 1.8.4.14), encoded by WP_078023873.1 or (WP_078023873.1 and WP_078025025.1).
- Hydrogen peroxide + L-Methionine -> H2O + L-methionine-R-sulfoxide in the cytosol. Methionine oxidation 2 (spontaneous), spontaneous (no gene).
- L-methionine-R-sulfoxide + Reduced thioredoxin -> H2O + L-Methionine + Oxidized thioredoxin in the cytosol. L-methionine-R-sulfoxide reductase (EC 1.8.4.14), encoded by WP_078023873.1.